Organism: [Clostridium] cellulosi. Proteins placed by automatic annotation (unreviewed entries).

Member: tRNA-guanosine(34) preQ1 transglycosylase (EC 2.4.2.29). Genes: tgt (CCDG5_1082, A0A078KST4)
  7-aminomethyl-7-carbaguanine + guanosine(34) in tRNA = 7-aminomethyl-7-carbaguanosine(34) in tRNA + guanine [RHEA:24104]
Member: S-adenosylmethionine:tRNA ribosyltransferase-isomerase (EC 2.4.99.17). Genes: queA (CCDG5_1083, A0A078KSP7)
  7-aminomethyl-7-carbaguanosine(34) in tRNA + S-adenosyl-L-methionine = epoxyqueuosine(34) in tRNA + adenine + L-methionine + 2 H(+) [RHEA:32155]

Pathway: tRNA-queuosine biosynthesis (trna modification) in [Clostridium] cellulosi.
